Transport in Lactobacillus shenzhenensis LY 73
Subsystem of EMBL GEMs Lactobacillus shenzhenensis LY 73, a genome-scale metabolic model of Lactobacillus shenzhenensis LY 73. It holds 77 reactions and 77 genes.
The model file names no subsystems; reactions are grouped by the subsystem or pathway that their identifiers have in BiGG, VMH, KEGG or MetaCyc, so a group may be only a fragment of its pathway.

1. 2  hydroxymethyl phenol transport inout via proton symport
   H+ [extracellular space] + 2 Hydroxymethyl phenol [extracellular space] ⇌ H+ [cytosol] + 2 Hydroxymethyl phenol [cytosol]

2. 2 Phosphoglycolate transport inout via proton symport
   H+ [extracellular space] + 2-Phosphoglycolate [extracellular space] ⇌ 2-Phosphoglycolate [cytosol] + H+ [cytosol]

3. L arabinitol transport via passive diffusion
   L Arabinitol [extracellular space] ⇌ L Arabinitol [cytosol]

4. L-arabinose transport via ABC system, EC 3.6.3.17
   ATP [cytosol] + H2O [cytosol] + L-Arabinose [extracellular space] → ADP [cytosol] + L-Arabinose [cytosol] + H+ [cytosol] + Phosphate [cytosol]
   Genes: WP_040535942.1

5. L-arabinose transport via proton symport
   L-Arabinose [extracellular space] + H+ [extracellular space] ⇌ L-Arabinose [cytosol] + H+ [cytosol]
   Genes: WP_022529504.1

6. Arbutin transport via PEPPyr PTS
   Phosphoenolpyruvate [cytosol] + Arbutin [extracellular space] → Arbutin 6-phosphate [cytosol] + Pyruvate [cytosol]
   Genes: WP_022528459.1 and WP_022528513.1 and WP_040534514.1

7. L asparagine reversible transport via proton symport
   L-Asparagine [extracellular space] + H+ [extracellular space] ⇌ L-Asparagine [cytosol] + H+ [cytosol]

8. Butanesulfonate transport via ABC system
   ATP [cytosol] + H2O [cytosol] + Butanesulfonate [extracellular space] → ADP [cytosol] + H+ [cytosol] + Phosphate [cytosol] + Butanesulfonate [cytosol]

9. Calcium efflux  via ABC system, EC 3.6.3, 3.6.3.8
   ATP [cytosol] + Calcium [cytosol] + H2O [cytosol] → ADP [cytosol] + H+ [cytosol] + Phosphate [cytosol] + Calcium [extracellular space]
   Genes: WP_022530552.1

10. Cadmium transport out via ABC system, EC 3.6.3.46
   ATP [cytosol] + Cadmium [cytosol] + H2O [cytosol] → ADP [cytosol] + H+ [cytosol] + Phosphate [cytosol] + Cadmium [extracellular space]
   Genes: WP_022529372.1

11. Cadminum transport out via antiport
   Cadmium [cytosol] + H+ [extracellular space] + Potassium [extracellular space] → H+ [cytosol] + Potassium [cytosol] + Cadmium [extracellular space]
   Genes: WP_040535834.1

12. Cellobiose transport via PEP:Pyr PTS
   Phosphoenolpyruvate [cytosol] + Cellobiose [extracellular space] → Pyruvate [periplasm] + 6pgg c [cytosol]
   Genes: WP_040534601.1

13. Choline transport via ABC system
   ATP [cytosol] + H2O [cytosol] + Choline [extracellular space] → ADP [cytosol] + Choline [cytosol] + H+ [cytosol] + Phosphate [cytosol]
   Genes: (WP_022528964.1 and WP_022528965.1) or (WP_022529969.1 and WP_022529970.1 and WP_022529971.1 and WP_081701284.1)

14. Choline sulfate transport in via ABC system
   ATP [cytosol] + H2O [cytosol] + Choline sulfate [extracellular space] → ADP [cytosol] + H+ [cytosol] + Phosphate [cytosol] + Choline sulfate [cytosol]
   Genes: WP_022529969.1 and WP_022529970.1 and WP_022529971.1 and WP_081701284.1

15. Cobalt transport via ABC system
   ATP [cytosol] + H2O [cytosol] + Co2+ [extracellular space] → ADP [cytosol] + Co2+ [cytosol] + H+ [cytosol] + Phosphate [cytosol]
   Genes: WP_022528437.1 and WP_022528438.1 and WP_040534468.1

16. COAt
   CoA [extracellular space] ⇌ CoA [cytosol]

17. L-carnitine transport via ABC system
   ATP [cytosol] + H2O [cytosol] + L-Carnitine [extracellular space] → ADP [cytosol] + L-Carnitine [cytosol] + H+ [cytosol] + Phosphate [cytosol]
   Genes: (WP_022528964.1 and WP_022528965.1) or (WP_022529969.1 and WP_022529970.1 and WP_022529971.1 and WP_081701284.1)

18. Copper export via ATPase, EC 3.6.3.4
   ATP [cytosol] + Cu2+ [cytosol] + H2O [cytosol] → ADP [cytosol] + H+ [cytosol] + Phosphate [cytosol] + Cu2+ [extracellular space]
   Genes: WP_022528526.1

19. Diacetyl transport out via proton antiport
   H+ [extracellular space] + Diacetyl [cytosol] → H+ [cytosol] + Diacetyl [extracellular space]

20. D-alanine transport via proton symport
   D-Alanine [extracellular space] + H+ [extracellular space] ⇌ D-Alanine [cytosol] + H+ [cytosol]
   Genes: WP_022529002.1

21. Dodecanoate transport via proton symport
   Dodecanoate (n-C12:0) [periplasm] + H+ [periplasm] → Dodecanoate (n-C12:0) [cytosol] + H+ [cytosol]

22. Dextrin transport in via proton symport
   H+ [extracellular space] + Dextrin [extracellular space] → H+ [cytosol] + Dextrin [cytosol]

23. Dipeptide transport via ABC system  cgly
   ATP [cytosol] + H2O [cytosol] + Cys-Gly [extracellular space] → ADP [cytosol] + Cys-Gly [cytosol] + H+ [cytosol] + Phosphate [cytosol]
   Genes: WP_022529330.1 and WP_022530264.1 and WP_040535305.1 and WP_040535308.1

24. D-serine transport via proton symport
   H+ [extracellular space] + D-Serine [extracellular space] ⇌ H+ [cytosol] + D-Serine [cytosol]
   Genes: WP_022529002.1

25. Iron (II) transport via ABC system
   ATP [cytosol] + H2O [cytosol] + Fe2+ [extracellular space] → ADP [cytosol] + Fe2+ [cytosol] + H+ [cytosol] + Phosphate [cytosol]
   Genes: WP_040536186.1 or (WP_040534806.1 and WP_081701297.1)

26. Iron (III) transport via ABC system, EC 3.6.3.30
   ATP [cytosol] + H2O [cytosol] + Fe3+ [extracellular space] → ADP [cytosol] + Fe3+ [cytosol] + H+ [cytosol] + Phosphate [cytosol]
   Genes: WP_040534806.1 and WP_081701297.1

27. Folate transport via proton simport
   H+ [extracellular space] + Folate [extracellular space] ⇌ H+ [cytosol] + Folate [cytosol]

28. D-fructose transport via PEP:Pyr PTS
   Phosphoenolpyruvate [cytosol] + D-Fructose [extracellular space] → D-Fructose 1-phosphate [cytosol] + Pyruvate [cytosol]
   Genes: WP_022529710.1 or (WP_022528513.1 and WP_022529710.1 and WP_040534514.1)

29. D-galactose transport via ABC system, EC 3.6.3.17
   ATP [cytosol] + H2O [cytosol] + D-Galactose [extracellular space] → ADP [cytosol] + D-Galactose [cytosol] + H+ [cytosol] + Phosphate [cytosol]
   Genes: WP_022528025.1 and WP_022528026.1 and WP_022528027.1

30. Galactitol transport via PEP:Pyr PTS
   Phosphoenolpyruvate [cytosol] + Galactitol [extracellular space] → Galactitol 1-phosphate [cytosol] + Pyruvate [cytosol]
   Genes: WP_022529840.1 and WP_022529842.1 and WP_040535832.1

31. Gamma butyrobetaine transport in via ABC system
   ATP [cytosol] + H2O [cytosol] + Gamma-butyrobetaine [extracellular space] → ADP [cytosol] + Gamma-butyrobetaine [cytosol] + H+ [cytosol] + Phosphate [cytosol]
   Genes: WP_022529969.1 and WP_022529970.1 and WP_022529971.1 and WP_081701284.1

32. D gluconate transport via proton symport
   H+ [extracellular space] + D Gluconate [extracellular space] → H+ [cytosol] + D Gluconate [cytosol]

33. L-glutamine transport via ABC system, EC 3.6.3.21
   ATP [cytosol] + H2O [cytosol] + L-Glutamine [extracellular space] → ADP [cytosol] + L-Glutamine [cytosol] + H+ [cytosol] + Phosphate [cytosol]
   Genes: WP_022529984.1 and WP_022529985.1 and WP_022529986.1 and WP_040536012.1

34. L-glutamate transport via ABC system, EC 3.6.3.21
   ATP [cytosol] + H2O [cytosol] + L-Glutamate [extracellular space] → ADP [cytosol] + L-Glutamate [cytosol] + H+ [cytosol] + Phosphate [cytosol]
   Genes: WP_040534175.1 and WP_040534177.1

35. Glucan transport via ATP transporter
   ATP [cytosol] + H2O [cytosol] + Beta-1,3/1,4-glucan (Barley, n=6, Glc beta1->3,4 Glc) [extracellular space] → ADP [cytosol] + H+ [cytosol] + Phosphate [cytosol] + Beta-1,3/1,4-glucan (Barley, n=6, Glc beta1->3,4 Glc) [cytosol]

36. Glucan transport via ATP transporter
   ATP [cytosol] + H2O [cytosol] + Beta-1,3/1,4-glucan (Barley, n=4, Glc beta1->3,4 Glc) [extracellular space] → ADP [cytosol] + H+ [cytosol] + Phosphate [cytosol] + Beta-1,3/1,4-glucan (Barley, n=4, Glc beta1->3,4 Glc) [cytosol]

37. Glycine betaine transport via ABC system
   ATP [cytosol] + H2O [cytosol] + Glycine betaine [extracellular space] → ADP [cytosol] + Glycine betaine [cytosol] + H+ [cytosol] + Phosphate [cytosol]
   Genes: (WP_022528964.1 and WP_022528965.1) or (WP_022529969.1 and WP_022529970.1 and WP_022529971.1 and WP_081701284.1)

38. Glycine betaine transport via proton symport, reversible
   Glycine betaine [extracellular space] + H+ [extracellular space] ⇌ Glycine betaine [cytosol] + H+ [cytosol]

39. Sn-Glycerol 3-phosphate transport via ABC system, EC 3.6.3.20
   ATP [cytosol] + H2O [cytosol] + Glycerol 3-phosphate [extracellular space] → ADP [cytosol] + Glycerol 3-phosphate [cytosol] + H+ [cytosol] + Phosphate [cytosol]
   Genes: (WP_022528616.1 and WP_022528731.1 and WP_022528733.1) or (WP_022530287.1 and WP_022530724.1 and WP_022531047.1 and WP_081701352.1)

40. Glycerol transport via uniport (facilitated diffusion)
   Glycerol [extracellular space] → Glycerol [cytosol]
   Genes: WP_022528711.1

41. Hexadecanoate transport via proton symport
   H+ [periplasm] + Hexadecanoate (n-C16:0) [periplasm] → H+ [cytosol] + Hexadecanoate (n-C16:0) [cytosol]

42. L-histidine transport via ABC system, EC 3.6.3.21
   ATP [cytosol] + H2O [cytosol] + L-Histidine [extracellular space] → ADP [cytosol] + H+ [cytosol] + L-Histidine [cytosol] + Phosphate [cytosol]

43. Hydroquinone transport inout via proton symport
   H+ [extracellular space] + Hydroquinone [extracellular space] ⇌ H+ [cytosol] + Hydroquinone [cytosol]

44. L isoleucine reversible transport via proton symport
   H+ [extracellular space] + L-Isoleucine [extracellular space] ⇌ H+ [cytosol] + L-Isoleucine [cytosol]
   Genes: WP_022530442.1

45. Lactose transport via ABC system (import)
   ATP [cytosol] + H2O [cytosol] + Lactose [extracellular space] → ADP [cytosol] + H+ [cytosol] + Lactose [cytosol] + Phosphate [cytosol]
   Genes: (WP_022528616.1 and WP_022530827.1 and WP_081701310.1) or (WP_022529910.1 and WP_022530829.1 and WP_052000076.1)

46. L leucine reversible transport via proton symport
   H+ [extracellular space] + L-Leucine [extracellular space] ⇌ H+ [cytosol] + L-Leucine [cytosol]
   Genes: WP_022530442.1

47. Laminoribiose transport via ABC-transporter
   ATP [cytosol] + H2O [cytosol] + Laminaribiose [extracellular space] → ADP [cytosol] + H+ [cytosol] + Phosphate [cytosol] + Laminaribiose [cytosol]

48. Maltose transport via ABC system, EC 3.6.3.19
   ATP [cytosol] + H2O [cytosol] + Maltose [extracellular space] → ADP [cytosol] + H+ [cytosol] + Maltose [cytosol] + Phosphate [cytosol]
   Genes: (WP_022530722.1 and WP_022530724.1 and WP_081701352.1) or (WP_022530287.1 and WP_022530724.1 and WP_022531047.1 and WP_081701352.1)

49. MALTHPabc
   ATP [cytosol] + H2O [cytosol] + Maltoheptaose [extracellular space] → ADP [cytosol] + H+ [cytosol] + Maltoheptaose [cytosol] + Phosphate [cytosol]

50. D-mannose transport via PEP:Pyr PTS
   Phosphoenolpyruvate [cytosol] + D-Mannose [extracellular space] → D-Mannose 6-phosphate [cytosol] + Pyruvate [cytosol]
   Genes: WP_040535931.1 or (WP_022528513.1 and WP_040534514.1 and WP_040535931.1)

51. Magnesium transport via ABC system, EC 3.6.3.2
   ATP [cytosol] + H2O [cytosol] + Magnesium [extracellular space] → ADP [cytosol] + H+ [cytosol] + Magnesium [cytosol] + Phosphate [cytosol]
   Genes: WP_022528548.1

52. Manganese transport in via proton symport
   H+ [extracellular space] + Mn2+ [extracellular space] → H+ [cytosol] + Mn2+ [cytosol]
   Genes: WP_081701225.1

53. Nitrate transport in via nitrite antiport
   Nitrite [cytosol] + Nitrate [extracellular space] → Nitrate [cytosol] + Nitrite [extracellular space]

54. Octadecanoate transport via proton symport
   H+ [periplasm] + Octadecanoate (n-C18:0) [periplasm] → H+ [cytosol] + Octadecanoate (n-C18:0) [cytosol]

55. Octadecenoate transport via proton symport
   H+ [periplasm] + Octadecenoate (n-C18:1) [periplasm] → H+ [cytosol] + Octadecenoate (n-C18:1) [cytosol]

56. Pdima translocase
   Phthiocerol dimycocerosate A (Mtb) [cytosol] → Phthiocerol dimycocerosate A (Mtb) [extracellular space]

57. Phosphate transport via ABC system, EC 3.6.3.27
   ATP [cytosol] + H2O [cytosol] + Phosphate [extracellular space] → ADP [cytosol] + H+ [cytosol] + 2 Phosphate [cytosol]
   Genes: WP_022528579.1 or (WP_022528576.1 and WP_022528577.1 and WP_022528579.1 and WP_022530596.1)

58. L-proline transport via ABC system
   ATP [cytosol] + H2O [cytosol] + L-Proline [extracellular space] → ADP [cytosol] + H+ [cytosol] + Phosphate [cytosol] + L-Proline [cytosol]
   Genes: WP_022528964.1 and WP_022528965.1

59. O Phospho L serine transport in via proton symport
   H+ [extracellular space] + O-Phospho-L-serine [extracellular space] ⇌ H+ [cytosol] + O-Phospho-L-serine [cytosol]

60. Raffinose transport in via proton symport
   H+ [extracellular space] + Raffinose [extracellular space] → H+ [cytosol] + Raffinose [cytosol]

61. D-ribose transport via ABC system, EC 3.6.3.17
   ATP [cytosol] + H2O [cytosol] + D-Ribose [extracellular space] → ADP [cytosol] + H+ [cytosol] + Phosphate [cytosol] + D-Ribose [cytosol]
   Genes: WP_022530416.1 and WP_022530417.1 and WP_022530418.1 and WP_022530419.1

62. Riboflavin transport in via proton symport
   H+ [extracellular space] + Riboflavin [extracellular space] → H+ [cytosol] + Riboflavin [cytosol]
   Genes: WP_081701159.1

63. L-rhamnose transport (ATP-dependent)
   ATP [cytosol] + H2O [cytosol] + L-Rhamnose [extracellular space] → ADP [cytosol] + H+ [cytosol] + Phosphate [cytosol] + L-Rhamnose [cytosol]

64. Salicin transport via PEP:Pyr PTS
   Phosphoenolpyruvate [cytosol] + Salicin [extracellular space] → Pyruvate [cytosol] + Salicin 6-phosphate [cytosol]
   Genes: WP_022528459.1 and WP_022528513.1 and WP_040534514.1

65. L serine reversible transport via proton symport
   H+ [extracellular space] + L-Serine [extracellular space] ⇌ H+ [cytosol] + L-Serine [cytosol]
   Genes: WP_022529002.1

66. SKMt2
   H+ [extracellular space] + Shikimate [extracellular space] ⇌ H+ [cytosol] + Shikimate [cytosol]

67. Spermidine transport via ABC system, EC 3.6.3.31
   ATP [cytosol] + H2O [cytosol] + Spermidine [extracellular space] → ADP [cytosol] + H+ [cytosol] + Phosphate [cytosol] + Spermidine [cytosol]
   Genes: WP_022528631.1 and WP_022528632.1 and WP_022528634.1 and WP_081701197.1

68. Sulfur diffusion
   Sulfur [extracellular space] ⇌ Sulfur [cytosol]
   Genes: none (spontaneous)

69. Sucrose transport via PEP:Pyr PTS
   Phosphoenolpyruvate [cytosol] + Sucrose [extracellular space] → Pyruvate [cytosol] + Sucrose 6-phosphate [cytosol]
   Genes: WP_022529561.1 or (WP_022528513.1 and WP_022529567.1 and WP_040534514.1) or (WP_022528513.1 and WP_040534514.1 and WP_081701262.1)

70. Sulfate transport via ABC system, EC 3.6.3.25
   ATP [cytosol] + H2O [cytosol] + Sulfate [extracellular space] → ADP [cytosol] + H+ [cytosol] + Phosphate [cytosol] + Sulfate [cytosol]
   Genes: WP_051999975.1

71. Tetradecanoate transport via proton symport
   H+ [periplasm] + Tetradecanoate (n-C14:0) [periplasm] → H+ [cytosol] + Tetradecanoate (n-C14:0) [cytosol]

72. Uracil transport in via proton symport
   H+ [extracellular space] + Uracil [extracellular space] → H+ [cytosol] + Uracil [cytosol]
   Genes: WP_022528273.1

73. Urate permease
   H+ [extracellular space] + Urate [extracellular space] ⇌ H+ [cytosol] + Urate [cytosol]
   Genes: WP_022530493.1

74. L valine reversible transport via proton symport
   H+ [extracellular space] + L-Valine [extracellular space] ⇌ H+ [cytosol] + L-Valine [cytosol]
   Genes: WP_022530442.1

75. Xanthine transport in via proton symport
   H+ [extracellular space] + Xanthine [extracellular space] → H+ [cytosol] + Xanthine [cytosol]
   Genes: WP_022530493.1

76. Citrate transport in via Zn complex
   Citrate [extracellular space] + H+ [extracellular space] + Zinc [extracellular space] → Citrate [cytosol] + H+ [cytosol] + Zinc [cytosol]

77. Zinc transport out via antiport
   Zinc [cytosol] + H+ [extracellular space] + Potassium [extracellular space] → H+ [cytosol] + Potassium [cytosol] + Zinc [extracellular space]
   Genes: WP_040535834.1

Genes: WP_040535942.1, WP_022529504.1, WP_022528459.1, WP_022528513.1, WP_040534514.1, WP_022530552.1, WP_022529372.1, WP_040535834.1, WP_040534601.1, WP_022528964.1, WP_022528965.1, WP_022529969.1, WP_022529970.1, WP_022529971.1, WP_081701284.1, WP_022528437.1, WP_022528438.1, WP_040534468.1, WP_022528526.1, WP_022529002.1, WP_022529330.1, WP_022530264.1, WP_040535305.1, WP_040535308.1, WP_040536186.1, WP_040534806.1, WP_081701297.1, WP_022529710.1, WP_022528025.1, WP_022528026.1, WP_022528027.1, WP_022529840.1, WP_022529842.1, WP_040535832.1, WP_022529984.1, WP_022529985.1, WP_022529986.1, WP_040536012.1, WP_040534175.1, WP_040534177.1, WP_022528616.1, WP_022528731.1, WP_022528733.1, WP_022530287.1, WP_022530724.1, WP_022531047.1, WP_081701352.1, WP_022528711.1, WP_022530442.1, WP_022530827.1, WP_081701310.1, WP_022529910.1, WP_022530829.1, WP_052000076.1, WP_022530722.1, WP_040535931.1, WP_022528548.1, WP_081701225.1, WP_022528579.1, WP_022528576.1, WP_022528577.1, WP_022530596.1, WP_022530416.1, WP_022530417.1, WP_022530418.1, WP_022530419.1, WP_081701159.1, WP_022528631.1, WP_022528632.1, WP_022528634.1, WP_081701197.1, WP_022529561.1, WP_022529567.1, WP_081701262.1, WP_051999975.1, WP_022528273.1, WP_022530493.1